Organism: Leekyejoonella antrihumi. Proteins placed by automatic annotation (unreviewed entries).

Sub-pathway: 2-hydroxy-3-oxobutyl phosphate from D-ribulose 5-phosphate
Step 1 of 1: 3,4-dihydroxy-2-butanone-4-phosphate synthase (EC 4.1.99.12); GTP cyclohydrolase II (EC 3.5.4.25). Genes: ribA (FGL98_15845, A0A563DX05)
  D-ribulose 5-phosphate = (2S)-2-hydroxy-3-oxobutyl phosphate + formate + H(+) [RHEA:18457]
  GTP + 4 H2O = 2,5-diamino-6-hydroxy-4-(5-phosphoribosylamino)-pyrimidine + formate + 2 phosphate + 3 H(+) [RHEA:23704]

Sub-pathway: 5-amino-6-(D-ribitylamino)uracil from GTP
Step 2 of 4: diaminohydroxyphosphoribosylaminopyrimidine deaminase (EC 3.5.4.26); 5-amino-6-(5-phosphoribosylamino)uracil reductase (EC 1.1.1.193). Genes: ribD (FGL98_15860, A0A563DXX9)
  2,5-diamino-6-hydroxy-4-(5-phosphoribosylamino)-pyrimidine + H2O + H(+) = 5-amino-6-(5-phospho-D-ribosylamino)uracil + NH4(+) [RHEA:21868]
  5-amino-6-(5-phospho-D-ribitylamino)uracil + NADP(+) = 5-amino-6-(5-phospho-D-ribosylamino)uracil + NADPH + H(+) [RHEA:17845]

Sub-pathway: riboflavin from 2-hydroxy-3-oxobutyl phosphate and 5-amino-6-(D-ribitylamino)uracil
Step 1 of 2: 6,7-dimethyl-8-ribityllumazine synthase (EC 2.5.1.78). Genes: ribH (FGL98_15840, A0A563DX75)
  (2S)-2-hydroxy-3-oxobutyl phosphate + 5-amino-6-(D-ribitylamino)uracil = 6,7-dimethyl-8-(1-D-ribityl)lumazine + phosphate + 2 H2O + H(+) [RHEA:26152]

Pathway: riboflavin biosynthesis (cofactor biosynthesis) in Leekyejoonella antrihumi.
